# Oxidative phosphorylation - Streptomyces qinzhouensis
KEGG pathway sqz00190
Organism: Streptomyces qinzhouensis (Prokaryotes > Bacteria > Actinomycetota > Streptomyces)
The steps and any description are KEGG's general ones. This genome's genes are matched to them by orthology.
Class: Metabolism > Energy metabolism

## Reactions
* Succinate + Quinone => Fumarate + Hydroquinone. Quinone + Succinate <=> Hydroquinone + Fumarate (R02164, EC 1.3.5.1). Catalysed by succinate dehydrogenase flavoprotein subunit: FQU76_21400, FQU76_22645, FQU76_31320; succinate dehydrogenase iron-sulfur subunit: FQU76_21395, FQU76_22640, FQU76_31325; succinate dehydrogenase cytochrome b subunit: sdhC (FQU76_21410), FQU76_31315; succinate dehydrogenase membrane anchor subunit: FQU76_21405.
* Ubiquinone + NADH + H+ => Ubiquinol + NAD+. Ubiquinone + NADH + H+ + 4 H+ <=> Ubiquinol + NAD+ + 4 H+ (R11945, EC 7.1.1.2). Catalysed by NADH-quinone oxidoreductase subunit A: FQU76_20175, FQU76_20360; NADH-quinone oxidoreductase subunit B: FQU76_20180, FQU76_20365; NADH-quinone oxidoreductase subunit C: FQU76_20185, FQU76_20370; NADH-quinone oxidoreductase subunit D: FQU76_19485, FQU76_20190; NADH-quinone oxidoreductase subunit E: nuoE (FQU76_20195); NADH-quinone oxidoreductase subunit F: nuoF (FQU76_20200); NADH-quinone oxidoreductase subunit G: FQU76_20205; NADH-quinone oxidoreductase subunit H: nuoH (FQU76_20210), FQU76_20375; NADH-quinone oxidoreductase subunit I: nuoI (FQU76_20215), FQU76_20380; NADH-quinone oxidoreductase subunit J: FQU76_20220, FQU76_20385; NADH-quinone oxidoreductase subunit K: nuoK (FQU76_20225), nuoK (FQU76_20390); NADH-quinone oxidoreductase subunit L: nuoL (FQU76_20230), FQU76_20395; NADH-quinone oxidoreductase subunit M: FQU76_20235, FQU76_20400; NADH-quinone oxidoreductase subunit N: nuoN (FQU76_20240), FQU76_20405.

## Other genes on the map
* FQU76_12075: NAD(P)/FAD-dependent oxidoreductase [K03885; EC 1.6.5.9]
* FQU76_19690: pyridine nucleotide-disulfide oxidoreductase [K03885; EC 1.6.5.9]
* FQU76_07345: Rieske 2Fe-2S domain-containing protein [K03890; EC 7.1.1.8]
* FQU76_07340: ubiquinol-cytochrome c reductase cytochrome b subunit [K03891; EC 7.1.1.8]
* FQU76_07350: c-type cytochrome [K03889; EC 7.1.1.8]
* FQU76_06275: protoheme IX farnesyltransferase [K02257; EC 2.5.1.141]
* FQU76_07370: cytochrome c oxidase subunit 4 [K27109; EC 7.1.1.9]
* FQU76_07355: heme-copper oxidase subunit III [K02276; EC 7.1.1.9]
* ctaD (FQU76_07375): cytochrome c oxidase subunit I [K02274; EC 7.1.1.9]
* coxB (FQU76_07380): cytochrome c oxidase subunit II [K02275; EC 7.1.1.9]
* FQU76_06265: heme A synthase [K02259; EC 1.17.99.9]
* FQU76_16185: cytochrome ubiquinol oxidase subunit I [K00425; EC 7.1.1.7]
* cydB (FQU76_16180): cytochrome d ubiquinol oxidase subunit II [K00426; EC 7.1.1.7]
* FQU76_23825: F0F1 ATP synthase subunit alpha [K02111; EC 7.1.2.2, 7.2.2.1]
* atpD (FQU76_23835): F0F1 ATP synthase subunit beta [K02112; EC 7.1.2.2, 7.2.2.1]
* FQU76_23830: F0F1 ATP synthase subunit gamma [K02115]
* FQU76_23820: F0F1 ATP synthase subunit delta [K02113]
* FQU76_23840: F0F1 ATP synthase subunit epsilon [K02114]
* atpB (FQU76_23805): F0F1 ATP synthase subunit A [K02108]
* FQU76_23815: F0F1 ATP synthase subunit B [K02109]
* FQU76_29190: hypothetical protein [K02109]
* atpE (FQU76_23810): ATP synthase F0 subunit C [K02110]
* FQU76_19300: inorganic diphosphatase [K01507; EC 3.6.1.1]
* FQU76_15030: RNA degradosome polyphosphate kinase [K00937; EC 2.7.4.1]

## Modules complete in this genome
* NADH:quinone oxidoreductase, prokaryotes (M00144)
* Succinate dehydrogenase, prokaryotes (M00149)
* Cytochrome bc1 complex respiratory unit (M00151)
* Cytochrome c oxidase, prokaryotes (M00155)
* F-type ATPase, prokaryotes and chloroplasts (M00157)
